syringetin biosynthesis

Organism: Zea mays CML277
Source: MaizeGDB_E2P2_CML277 E2P2 pathway table (computationally predicted pathway/genome database)

Steps:
1. (+)-dihydrokaempferol + NADPH + dioxygen => (+)-taxifolin + NADP+ + H2O (EC 1.14.13.21; RXN-525)
   no enzyme is linked to this step in the database
2. (+)-taxifolin + dioxygen + NADPH + H+ => (+)-dihydromyricetin + NADP+ + H2O (EC 1.14.13; RXN-13718)
   no enzyme is linked to this step in the database
3. (+)-dihydromyricetin + 2-oxoglutarate + dioxygen => myricetin + succinate + CO2 + H2O (EC 1.14.20.6; RXN-8450)
   no enzyme is linked to this step in the database
4. S-adenosyl-L-methionine + myricetin => H+ + laricitrin + S-adenosyl-L-homocysteine (EC 2.1.1.267; RXN-8451)
   enzyme: flavonoid 3',5'-methyltransferase, encoded by Zm00024ab202760, Zm00024ab202770
5. S-adenosyl-L-methionine + laricitrin => syringetin + S-adenosyl-L-homocysteine + H+ (EC 2.1.1.267; RXN-8452)
   no enzyme is linked to this step in the database

Genes (2): Zm00024ab202760, Zm00024ab202770

Identifier: PWY-5391
Pathway class: Flavonol Biosynthesis
Linked pathways: (+)-dihydrokaempferol -> flavonol biosynthesis
Evidence in the reference record: computational

Summary (from the reference record of this pathway):
General background: The 3',5'-methylated flavonol syringetin and its precursor myricetin has been found throughout the plant kingdom (e.g. [PMID 1367884] [PMID 10856635] [PMID 14690384] [PMID 15806302] but as for many other flavonoids the glycosylated derivatives occur more frequently than their aglycons. The occurrence of laricitrin, the 3'-monomethylated derivative of myricetin and direct precursor for syringetin has been verified during metabolic profiling in plants [PMID 17002441]. That demonstrates the existence of that compound (and its glucosides) on its own, indicating that laricitrin is not merely a transient intermediate of the pathway as assumed earlier. The pharmaceutical importance for human health has been demonstrated for many flavonols (for example pinobanksin biosynthesis, kaempferol glycoside biosynthesis (Arabidopsis), rutin biosynthesis). Similar reports exist with regard to myricetin and its methylated derivatives. The therapeutic potential of these compounds are considerable, as antioxidants as well as their use as anti-inflammatory, antiartherosclerotic and antithrombotic agents that have been revealed in related animal research (reviewed by [PMID 9251891]). Moreover, myricetin was found to reduce the danger of skin cancer, indicating its usefulness as an anticarcinogen [PMID 3128399]. About the pathway: The enzymatic step(s) representing the entry towards the biosynthetic route of syringetin are catalyzed by enzymes that form the intermediate dihydromyricetin. That is the first flavonol bearing three hydroxyl groups on the flavonoid B-ring. Dihydromyricetin is the branch point flavonol that is central to both the formation of syringetin and the biosynthesis of corresponding anthocyanins such as delphinidin (see anthocyanin biosynthesis (delphinidin 3-O-glucoside)) and derivatives thereof (e.g. petunidin, hirsutin, ternatin). The enzymes catalyzing the formation of dihydromyrecetin are cytochrome P450 dependent monooxygenases that either introduce two hydroxyl groups to dihydrokaempferol (flavonoid 3',5'-hydroxylases)(e.g. [PMID 10476065]) or form that compound using the successive interconnection of flavonoid 3'-hydroxylase (e.g. [PMID 10504566]) and flavonoid 3',5'-hydroxylase (e.g. [PMID 10567704]) via dihydroquercetin. The 2-oxoglutarate dependent flavonol synthase catalyzing the formation of flavonols from dihydroflavonols (EC 1.14.11.23) have been found in several plants [PMID 16556978] [PMID 12620339] [PMID 12782296] however the specific conversion of dihyromyricetin to myricetin remains to be corroborated. The final step in the pathway, the 3'- and 5'-O-methylation forming laricitrin and syringetin, respectively is carried out by a unique O-methyltransferase (CrOMT2) that catalyzes two consecutive methylation steps on the same substrate. It was demonstrated that dihydromyricetin was also a suitable substrate for this enzyme. The methylation pattern corresponds to the glycosides and anthocyanins found in Catharanthus roseus which supports the involvement of CrOMT2 in their biosynthesis [PMID 12482447].
